# Phytohormone action > ethylene > perception and signal transduction > signal modulator (ARGOS)

Organism: Punica granatum
Source: MapMan bin assignment (PLAZA 5.0)

Genes assigned to this bin (1):
- PGR042G0659

Identifier: 11.5.2.4
Parent bin: Phytohormone action > ethylene > perception and signal transduction
